One subsystem of AGORA2 Selenomonas infelix ATCC 43532, a genome-scale metabolic model of Selenomonas infelix ATCC 43532, version 2.01: 14 reactions and 9 genes.

1. 1-deoxy-D-xylulose 5-phosphate synthase, EC 4.1.3.37
   Glyceraldehyde 3-phosphate + H+ + Pyruvate => CO2 + 1-deoxy-D-xylulose 5-phosphate  (cytosol)
   Genes: HMPREF9334_RS04180 or HMPREF9334_RS04170

2. 1-deoxy-D-xylulose reductoisomerase, reversible, EC 1.1.1.267
   1-deoxy-D-xylulose 5-phosphate + H+ + NADPH <=> 2-C-methyl-D-erythritol 4-phosphate + NADP+  (cytosol)

3. 2-C-methyl-D-erythritol 4-phosphate cytidylyltransferase, EC 2.7.7.60
   2-C-methyl-D-erythritol 4-phosphate + CTP + H+ => 4-(cytidine 5-diphospho)-2-C-methyl-D-erythritol + Diphosphate  (cytosol)
   Genes: HMPREF9334_RS00670 or HMPREF9334_RS09600

4. 4-(cytidine 5-diphospho)-2-C-methyl-D-erythritol kinase, EC 2.7.1.148
   4-(cytidine 5-diphospho)-2-C-methyl-D-erythritol + ATP => 2-phospho-4-(cytidine 5-diphospho)-2-C-methyl-D-erythritol + ADP + H+  (cytosol)
   Genes: HMPREF9334_RS00160

5. 2-C-methyl-D-erythritol 2,4-cyclodiphosphate synthase, EC 4.6.1.12
   2-phospho-4-(cytidine 5-diphospho)-2-C-methyl-D-erythritol => 2-C-methyl-D-erythritol 2,4-cyclodiphosphate + CMP  (cytosol)
   Genes: HMPREF9334_RS00675

6. 2C-methyl-D-erythritol 2,4 cyclodiphosphate dehydratase, EC 1.17.7.1
   2-C-methyl-D-erythritol 2,4-cyclodiphosphate + NADH => 1-hydroxy-2-methyl-2-(E)-butenyl 4-diphosphate + H2O + NAD+  (cytosol)
   Genes: HMPREF9334_RS00075

7. 1-hydroxy-2-methyl-2-(E)-butenyl 4-diphosphate reductase (dmpp), EC 1.17.1.2
   1-hydroxy-2-methyl-2-(E)-butenyl 4-diphosphate + H+ + NADH => Dimethylallyl diphosphate + H2O + NAD+  (cytosol)
   Genes: HMPREF9334_RS03010

8. 4-hydroxy-3-methylbut-2-enyl diphosphate reductase (NADP), reversible, EC 1.17.1.2
   1-hydroxy-2-methyl-2-(E)-butenyl 4-diphosphate + H+ + NADPH <=> Dimethylallyl diphosphate + H2O + NADP+  (cytosol)
   Genes: HMPREF9334_RS03010

9. 1-hydroxy-2-methyl-2-(E)-butenyl 4-diphosphate reductase (ipdp), EC 1.17.1.2
   1-hydroxy-2-methyl-2-(E)-butenyl 4-diphosphate + H+ + NADH => H2O + Isopentenyl diphosphate + NAD+  (cytosol)
   Genes: HMPREF9334_RS03010

10. geranylgeranyltranstransferase, EC 2.5.1.81
   2-trans,6-trans,10-trans-geranylgeranyl diphosphate(3-) + Isopentenyl diphosphate => all-trans-Pentaprenyl diphosphate + Diphosphate  (cytosol)
   Genes: HMPREF9334_RS08310

11. trans-pentaprenyltranstransferase, EC 2.5.1.90
   Isopentenyl diphosphate + all-trans-Pentaprenyl diphosphate => all-trans-Hexaprenyl diphosphate + Diphosphate  (cytosol)
   Genes: HMPREF9334_RS08310

12. trans-hexaprenyltranstransferase, EC 2.5.1.30
   all-trans-Hexaprenyl diphosphate + Isopentenyl diphosphate => all-trans-Heptaprenyl diphosphate + Diphosphate  (cytosol)
   Genes: unknown gene and HMPREF9334_RS08310

13. all-trans-Heptaprenyltransferase, EC 2.5.1.90
   all-trans-Heptaprenyl diphosphate + Isopentenyl diphosphate => all-trans-Octaprenyl diphosphate + Diphosphate  (cytosol)

14. isopentenyl-diphosphateNAD(P)+ oxidoreductase, EC 1.17.1.2
   1-hydroxy-2-methyl-2-(E)-butenyl 4-diphosphate + H+ + NADPH => H2O + Isopentenyl diphosphate + NADP+  (cytosol)
   Genes: HMPREF9334_RS03010

Genes: HMPREF9334_RS00160, HMPREF9334_RS03010, HMPREF9334_RS04180, HMPREF9334_RS04170, HMPREF9334_RS08310, HMPREF9334_RS00075, HMPREF9334_RS00675, HMPREF9334_RS00670, HMPREF9334_RS09600

Subsystem: Terpenoid backbone biosynthesis